Organism: Pogonomyrmex barbatus. Proteins placed by automatic annotation (unreviewed entries).

Sub-pathway: dimethylallyl diphosphate from isopentenyl diphosphate
Step 1 of 1: isopentenyl-diphosphate Delta-isomerase (EC 5.3.3.2). Genes: LOC105433970 (A0A6I9WYE3)
  isopentenyl diphosphate = dimethylallyl diphosphate [RHEA:23284]

Pathway: dimethylallyl diphosphate biosynthesis (isoprenoid biosynthesis) in Pogonomyrmex barbatus.
